Pathway: Virion - Human immunodeficiency virus - Panthera tigris altaica (Amur tiger)
KEGG pathway ptg03260
Organism: Panthera tigris altaica (Amur tiger) (Eukaryotes > Animals > Mammals > Carnivora)
Derived from the reference map by orthology, which does not show that the pathway is active here.
Class: Genetic Information Processing > Information processing in viruses

Genes:
- CCR5 (102950303): C-C chemokine receptor type 5 [K04180]
- CXCR4 (102955333): C-X-C motif chemokine receptor 4 [K04189]
- CD4 (102954103): CD4 molecule [K06454]
- CD209 (102965531): CD209 molecule [K06563]
